Pathway: ABC transporters - Deinococcus peraridilitoris
KEGG pathway dpd02010
Organism: Deinococcus peraridilitoris (Prokaryotes > Bacteria > Deinococcota > Deinococcus)
Derived from the reference map by orthology, which does not show that the pathway is active here.
Class: Environmental Information Processing > Membrane transport

The ATP-binding cassette (ABC) transporters form one of the largest known protein families, and are widespread in bacteria, archaea, and eukaryotes. They couple ATP hydrolysis to active transport of a wide variety of substrates such as ions, sugars, lipids, sterols, peptides, proteins, and drugs. The structure of a prokaryotic ABC transporter usually consists of three components; typically two integral membrane proteins each having six transmembrane segments, two peripheral proteins that bind and hydrolyze ATP, and a periplasmic (or lipoprotein) substrate-binding protein. Many of the genes for the three components form operons as in fact observed in many bacterial and archaeal genomes. On the other hand, in a typical eukaryotic ABC transporter, the membrane spanning protein and the ATP-binding protein are fused, forming a multi-domain protein with the membrane-spanning domain (MSD) and the nucleotide-binding domain (NBD).

## Interactions and regulation (reference wiring, genes placed by orthology)
- Key: -> activation, -| inhibition, => induced expression, =| repressed expression, --- binding, -+- dissociation, ..> indirect effect, -/- lost interaction, ... state change.
- Orthophosphate is linked to the complex of Deipe_1151 [pstB] + Deipe_1152 [pstA] + Deipe_1153 [pstC] + Deipe_1154 [pstS]/Deipe_0788 [pstS] (relation type not given)
- Orthophosphoric monoester is linked to the complex of Deipe_0708 [phnC] + Deipe_0707 [phnE] + Deipe_0709 [phnD] (relation type not given)
- Sodium cation is linked to the complex of Deipe_0110 [natA] + Deipe_0109 [natB] (relation type not given)
- Thiamine is linked to the complex of Deipe_2862 [thiQ] + Deipe_2863 [thiP] + Deipe_2864 [thiB] (relation type not given)
- Fe3+ is linked to the complex of Deipe_0743 [afuC] + Deipe_0744 [afuB] + Deipe_0745 [afuA] (relation type not given)
- Molybdate is linked to the complex of Deipe_3242 [modF] + Deipe_2559 [modB] + Deipe_2560 [modA] (relation type not given)
- Lipoprotein is linked to the complex of Deipe_3372 [lolD] + Deipe_3319 [lolC_E_F] (relation type not given)
- Lipopolysaccharide is linked to the complex of Deipe_0116 [lptB] + Deipe_1762 [lptG]/Deipe_2035 [lptG] + Deipe_2036 [lptF] (relation type not given)
- Heme is linked to the complex of Deipe_0795 [ccmA] + Deipe_0796 [ccmB] + Deipe_0797 [ccmC] (relation type not given)
- Maltose/Maltodextrin is linked to Deipe_3631 [msmX]/Deipe_4403 [msmX] (relation type not given)
- Betaine/Choline/L-Proline is linked to the complex of Deipe_4358 [opuA] + Deipe_4357 [opuBD]/Deipe_4359 [opuBD] + Deipe_2950 [opuC]/Deipe_4360 [opuC] (relation type not given)
- Galactose oligosaccharide/Cyclomaltodextrin/Maltodextrin is linked to the complex of Deipe_3631 [msmX]/Deipe_4403 [msmX] + Deipe_2812 [ganQ] + Deipe_2813 [ganP] + Deipe_2814 [cycB] (relation type not given)
- L-Valine/L-Leucine/L-Isoleucine is linked to the complex of Deipe_0306 [livF] group (Deipe_0306 [livF], Deipe_0889 [livF], Deipe_0866 [livF], Deipe_2015 [livF], Deipe_1205 [livF], Deipe_1063 [livF]) + Deipe_0888 [livG] group (Deipe_0888 [livG], Deipe_0305 [livG], Deipe_2016 [livG], Deipe_1206 [livG], Deipe_1064 [livG], Deipe_0867 [livG]) + Deipe_0304 [livM] group (Deipe_0888 [livG], Deipe_0304 [livM], Deipe_0868 [livM], Deipe_2017 [livM], Deipe_1207 [livM], Deipe_1060 [livM]) + Deipe_0303 [livH] group (Deipe_0303 [livH], Deipe_0887 [livH], Deipe_2018 [livH], Deipe_1208 [livH], Deipe_1061 [livH], Deipe_0869 [livH]) + Deipe_0302 [livK] group (Deipe_0302 [livK], Deipe_0886 [livK], Deipe_2019 [livK], Deipe_1062 [livK], Deipe_1209 [livK], Deipe_0870 [livK], Deipe_2629 [livK], Deipe_3466 [livK]) (relation type not given)
- Melibiose/Raffinose/Isomaltotriose is linked to the complex of Deipe_3631 [msmX]/Deipe_4403 [msmX] + Deipe_4178 [msmG]/Deipe_2555 [msmG] + Deipe_4179 [msmF]/Deipe_2554 [msmF] + Deipe_2553 [msmE]/Deipe_4180 [msmE] (relation type not given)
- Mannitol/D-Sorbitol is linked to Deipe_3631 [msmX]/Deipe_4403 [msmX] (relation type not given)
- Sucrose/Maltose/alpha,alpha-Trehalose is linked to Deipe_3631 [msmX]/Deipe_4403 [msmX] (relation type not given)
- alpha,alpha-Trehalose/Maltose is linked to the complex of Deipe_3524 [thuG]/Deipe_3929 [thuG] + Deipe_3525 [thuF]/Deipe_3928 [thuF] + Deipe_3526 [thuE]/Deipe_3927 [thuE] (relation type not given)
- Cellobiose is linked to the complex of Deipe_3631 [msmX]/Deipe_4403 [msmX] + Deipe_1072 [cebG] + Deipe_1071 [cebF] + Deipe_1070 [cebE] (relation type not given)
- Chitobiose is linked to the complex of Deipe_1191 [chiG] + Deipe_1190 [chiF] + Deipe_1189 [chiE] (relation type not given)
- alpha-1,5-L-Arabinobiose/alpha-1,5-L-Arabinotriose/alpha-1,5-L-Arabinotetraose is linked to Deipe_3631 [msmX]/Deipe_4403 [msmX] (relation type not given)
- Chitobiose is linked to Deipe_3631 [msmX]/Deipe_4403 [msmX] (relation type not given)
- Fe(III)dicitrate is linked to the complex of Deipe_3851 [fecB] + Deipe_3849 [fecC] + Deipe_3853 [fecE] + Deipe_3850 [fecD] (relation type not given)
- D-Glucose/D-Mannose is linked to the complex of Deipe_3631 [msmX]/Deipe_4403 [msmX] + Deipe_3155 [gtsC] + Deipe_3154 [gtsB] + Deipe_3153 [gtsA] (relation type not given)
- Adenosine/Inosine/Uridine is linked to the complex of Deipe_3668 [bmpA]/Deipe_0086 [bmpA] + Deipe_3016 [nupC]/Deipe_0085 [nupC] + Deipe_0083 [nupA]/Deipe_3666 [nupA] + Deipe_3015 [nupB]/Deipe_0084 [nupB] (relation type not given)
- Zinc cation/Manganese/Fe2+ is linked to the complex of Deipe_4310 [troB] + Deipe_4308 [troD] + Deipe_4309 [troC] + Deipe_4311 [troA] (relation type not given)
- D-Galactofuranose is linked to the complex of Deipe_2028 [ytfQ] + Deipe_2027 [ytfR] + Deipe_2025 [ytfT]/Deipe_2026 [ytfT] (relation type not given)
- Biotin is linked to Deipe_1737 [bioY] (relation type not given)
- Biotin is linked to Deipe_1737 [bioY] (relation type not given)
- sn-Glycerol 3-phosphate is linked to the complex of Deipe_3124 [ugpE] + Deipe_3123 [ugpA] + Deipe_1357 [ugpB]/Deipe_3122 [ugpB]/Deipe_2728 [ugpB] (relation type not given)

## Genes
- Deipe_2560: molybdenum ABC transporter, periplasmic molybdate-binding protein [K02020]
- Deipe_2559: molybdate ABC transporter, permease protein [K02018]
- Deipe_3242: ABC-type molybdenum transport system, ATPase component/photorepair protein PhrA [K05776]
- Deipe_0745: ABC-type Fe3+ transport system, periplasmic component [K02012]
- Deipe_0744: ABC-type Fe3+ transport system, permease component [K02011]
- Deipe_0743: ABC-type spermidine/putrescine transport system, ATPase component [K02010; EC 7.2.2.7]
- Deipe_2864: ABC transporter periplasmic binding protein, thiB subfamily [K02064]
- Deipe_2863: ABC-type Fe3+ transport system, permease component [K02063]
- Deipe_2862: ABC-type spermidine/putrescine transport system, ATPase component [K02062; EC 7.6.2.15]
- Deipe_2950: periplasmic glycine betaine/choline-binding (lipo)protein of an ABC-type transport system (osmoprotectant binding protein) [K05845]
- Deipe_4360: periplasmic glycine betaine/choline-binding (lipo)protein of an ABC-type transport system (osmoprotectant binding protein) [K05845]
- Deipe_4357: ABC-type proline/glycine betaine transport system, permease component [K05846]
- Deipe_4359: ABC-type proline/glycine betaine transport system, permease component [K05846]
- Deipe_4358: ABC-type proline/glycine betaine transport system, ATPase component [K05847; EC 7.6.2.9]
- Deipe_3631: ATPase component of ABC-type sugar transporter [K10112; EC 7.5.2.-]
- Deipe_4403: ATPase component of ABC-type sugar transporter [K10112; EC 7.5.2.-]
- Deipe_2814: maltose-binding periplasmic protein [K15770]
- Deipe_2813: permease component of ABC-type sugar transporter [K15771]
- Deipe_2812: ABC-type maltose transport systems, permease component [K15772]
- Deipe_2553: ABC-type sugar transport system, periplasmic component [K10117]
- Deipe_4180: ABC-type sugar transport system, periplasmic component [K10117]
- Deipe_4179: permease component of ABC-type sugar transporter [K10118]
- Deipe_2554: permease component of ABC-type sugar transporter [K10118]
- Deipe_4178: ABC-type sugar transport system, permease component [K10119]
- Deipe_2555: ABC-type sugar transport system, permease component [K10119]
- Deipe_3526: ABC-type sugar transport system, periplasmic component [K10236]
- Deipe_3927: ABC-type sugar transport system, periplasmic component [K10236]
- Deipe_3525: permease component of ABC-type sugar transporter [K10237]
- Deipe_3928: permease component of ABC-type sugar transporter [K10237]
- Deipe_3524: ABC-type sugar transport system, permease component [K10238]
- Deipe_3929: ABC-type sugar transport system, permease component [K10238]
- Deipe_1070: ABC-type sugar transport system, periplasmic component [K10240]
- Deipe_1071: permease component of ABC-type sugar transporter [K10241]
- Deipe_1072: ABC-type sugar transport system, permease component [K10242]
- Deipe_1189: ABC-type sugar transport system, periplasmic component [K17244]
- Deipe_1190: permease component of ABC-type sugar transporter [K17245]
- Deipe_1191: ABC-type sugar transport system, permease component [K17246]
- Deipe_3668: putative ABC-type transport system, periplasmic component/surface lipoprotein [K07335]
- Deipe_0086: putative ABC-type transport system, periplasmic component/surface lipoprotein [K07335]
- Deipe_3015: ABC-type uncharacterized transport system, permease component [K23535]
- Deipe_0084: ABC-type uncharacterized transport system, permease component [K23535]
- Deipe_3016: putative ABC-type transport system, permease component [K23536]
- Deipe_0085: putative ABC-type transport system, permease component [K23536]
- Deipe_0083: ATPase component of uncharacterized ABC-type transporter [K23537]
- Deipe_3666: ATPase component of uncharacterized ABC-type transporter [K23537]
- Deipe_3153: ABC-type sugar transport system, periplasmic component [K17315]
- Deipe_3154: permease component of ABC-type sugar transporter [K17316]
- Deipe_3155: ABC-type sugar transport system, permease component [K17317]
- Deipe_2028: ABC-type sugar transport system, periplasmic component [K23508]
- Deipe_2025: permease component of ribose/xylose/arabinose/galactoside ABC-type transporters [K23509]
- Deipe_2026: permease component of ribose/xylose/arabinose/galactoside ABC-type transporters [K23509]
- Deipe_2027: ABC-type sugar transport system, ATPase component [K10820; EC 7.5.2.9]
- Deipe_1357: ABC-type sugar transport system, periplasmic component [K05813]
- Deipe_3122: ABC-type sugar transport system, periplasmic component [K05813]
- Deipe_2728: ABC-type sugar transport system, periplasmic component [K05813]
- Deipe_3123: permease component of ABC-type sugar transporter [K05814]
- Deipe_3124: ABC-type sugar transport system, permease component [K05815]
- Deipe_1154: phosphate ABC transporter, phosphate-binding protein [K02040]
- Deipe_0788: hypothetical protein [K02040]
- Deipe_1153: phosphate ABC transporter, permease protein PstC [K02037]
- Deipe_1152: phosphate ABC transporter, permease protein PstA [K02038]
- Deipe_1151: phosphate ABC transporter, ATP-binding protein [K02036; EC 7.3.2.1]
- Deipe_0709: phosphate/phosphite/phosphonate ABC transporters, periplasmic binding protein [K02044]
- Deipe_0707: phosphonate ABC transporter, permease protein PhnE [K02042]
- Deipe_0708: phosphonate ABC transporter, ATP-binding protein [K02041; EC 7.3.2.2]
- Deipe_0302: ABC-type branched-chain amino acid transport system, periplasmic component [K01999]
- Deipe_0886: ABC-type branched-chain amino acid transport system, periplasmic component [K01999]
- Deipe_2019: ABC-type branched-chain amino acid transport system, periplasmic component [K01999]
- Deipe_1062: ABC-type branched-chain amino acid transport system, periplasmic component [K01999]
- Deipe_1209: ABC-type branched-chain amino acid transport system, periplasmic component [K01999]
- Deipe_0870: ABC-type branched-chain amino acid transport system, periplasmic component [K01999]
- Deipe_2629: ABC-type branched-chain amino acid transport system, periplasmic component [K01999]
- Deipe_3466: ABC-type branched-chain amino acid transport system, periplasmic component [K01999]
- Deipe_0303: branched-chain amino acid ABC-type transport system, permease component [K01997]
- Deipe_0887: branched-chain amino acid ABC-type transport system, permease component [K01997]
- Deipe_2018: branched-chain amino acid ABC-type transport system, permease component [K01997]
- Deipe_1208: branched-chain amino acid ABC-type transport system, permease component [K01997]
- Deipe_1061: branched-chain amino acid ABC-type transport system, permease component [K01997]
- Deipe_0869: branched-chain amino acid ABC-type transport system, permease component [K01997]
- Deipe_0888: ABC-type branched-chain amino acid transport systems, ATPase component [K01995, K01998]
- Deipe_0304: ABC-type branched-chain amino acid transport system, permease component [K01998]
- Deipe_0868: ABC-type branched-chain amino acid transport system, permease component [K01998]
- Deipe_2017: ABC-type branched-chain amino acid transport system, permease component [K01998]
- Deipe_1207: ABC-type branched-chain amino acid transport system, permease component [K01998]
- Deipe_1060: ABC-type branched-chain amino acid transport system, permease component [K01998]
- Deipe_0305: ABC-type branched-chain amino acid transport systems, ATPase component [K01995]
- Deipe_2016: ABC-type branched-chain amino acid transport systems, ATPase component [K01995]
- Deipe_1206: ABC-type branched-chain amino acid transport systems, ATPase component [K01995]
- Deipe_1064: ABC-type branched-chain amino acid transport systems, ATPase component [K01995]
- Deipe_0867: ABC-type branched-chain amino acid transport systems, ATPase component [K01995]
- Deipe_0306: ABC-type branched-chain amino acid transport systems, ATPase component [K01996]
- Deipe_0889: ABC-type branched-chain amino acid transport systems, ATPase component [K01996]
- Deipe_0866: ABC-type branched-chain amino acid transport systems, ATPase component [K01996]
- Deipe_2015: ABC-type branched-chain amino acid transport systems, ATPase component [K01996]
- Deipe_1205: ABC-type branched-chain amino acid transport systems, ATPase component [K01996]
- Deipe_1063: ABC-type branched-chain amino acid transport systems, ATPase component [K01996]
- Deipe_3851: ABC-type Fe3+-citrate transport system, periplasmic component [K23181]
- Deipe_3850: ABC-type Fe3+-siderophore transport system, permease component [K23182]
- Deipe_3849: ABC-type Fe3+-siderophore transport system, permease component [K23183]
- Deipe_3853: ABC-type cobalamin/Fe3+-siderophore transport system, ATPase component [K23184; EC 7.2.2.18]
- Deipe_4311: ABC-type metal ion transport system, periplasmic component/surface adhesin [K11707]
- Deipe_4309: ABC-type Mn2+/Zn2+ transport system, permease component [K11708]
- Deipe_4308: ABC-type Mn2+/Zn2+ transport system, permease component [K11709]
- Deipe_4310: ATPase component of Mn/Zn ABC-type transporter [K11710; EC 7.2.2.5]
- Deipe_1737: hypothetical protein [K03523]
- Deipe_0109: ABC-type Na+ efflux pump, permease component [K09696]
- Deipe_0110: ABC-type Na+ transport system, ATPase component [K09697; EC 7.2.2.4]
- Deipe_3319: ABC-type transport system, involved in lipoprotein release, permease component [K09808]
- Deipe_3372: ABC-type antimicrobial peptide transport system, ATPase component [K09810; EC 7.6.2.-]
- Deipe_0797: ABC-type transport system involved in cytochrome c biogenesis, permease component [K02195]
- Deipe_0796: ABC-type transport system involved in cytochrome c biogenesis, permease component [K02194]
- Deipe_0795: heme ABC exporter, ATP-binding protein CcmA [K02193; EC 7.6.2.5]
- Deipe_2036: putative permease [K07091]
- Deipe_1762: putative permease [K11720]
- Deipe_2035: putative permease [K11720]
- Deipe_0116: ABC-type (unclassified) transport system, ATPase component [K06861; EC 7.5.2.5]
- Deipe_0287: cell division protein [K09811]
- Deipe_0286: cell division ATP-binding protein FtsE [K09812]
- Deipe_2185: ABC-type multidrug transport system, ATPase and permease component [K18889]
- Deipe_0969: ABC-type multidrug transport system, ATPase and permease component [K18889]
- Deipe_0968: ABC-type multidrug transport system, ATPase and permease component [K18890]
- Deipe_2184: ABC-type multidrug transport system, ATPase and permease component [K18890]

## Compounds on the reference map, across all species
Orthophosphate; L-Glutamate; D-Glucose; Heme; Manganese; Glycine; Zinc cation; L-Alanine; L-Lysine; L-Aspartate; Glutathione; Sulfate; L-Arginine; L-Glutamine; L-Serine; Copper; L-Ornithine; L-Phenylalanine; Urea; Nitrite; Sucrose; sn-Glycerol 3-phosphate; D-Fructose; Oligopeptide; Dipeptide; Choline; Glycerol; Biotin; D-Ribose; L-Leucine; Putrescine; L-Histidine; myo-Inositol; N-Acetyl-D-glucosamine; L-Proline; L-Amino acid; D-Mannose; Cobalt ion; D-Xylose; L-Valine; Cellobiose; L-Threonine; Maltose; Adenosine; Lactose; Nitrate; Taurine; Riboflavin; L-Arabinose; HCO3-; Nickel; Inosine; Uridine; Spermidine; Thiosulfate; Deoxyguanosine; D-Galacturonate; Lipopolysaccharide; Thiamine; Xylitol; Guanosine; Mannitol; L-Isoleucine; 5-Aminolevulinate; Pectate; Cytidine; Carnitine; L-Cystine; Raffinose; Erythritol; Deoxyuridine; Deoxyadenosine; Betaine; D-Sorbitol; D-Methionine; Phospholipid; Deoxycytidine; Choline sulfate; Cyclomaltodextrin; alpha,alpha-Trehalose; Orthophosphoric monoester; Hydroxyproline; Inositol 1-phosphate; 4-Trimethylammoniobutanoate; 4-Amino-5-hydroxymethyl-2-methylpyrimidine; Sodium cation; Cyanate; D-Allose; Phthalate; Xylobiose; Bacitracin; Chitobiose; Nopaline; D-Rhamnose; Xanthosine; Lipoprotein; Maltotriose; Maltodextrin; Oleandomycin; Isomaltotriose; Digalacturonate; 2-Aminoethylphosphonate; Galactose oligosaccharide; Methyl beta-D-galactoside; (E)-4-(Trimethylammonio)but-2-enoate; Octopine; Ciprofloxacin; Melibiose; Deoxyinosine; Vitamin B12; Fe(III)hydroxamate; Fe(III)dicitrate; Fe-enterobactin; Molybdate; Norfloxacin; Capsular polysaccharide; Lipo-oligosaccharide; Teichoic acid; Hemine; Sparfloxacin; Moxifloxacin; Polymyxin B; Colistin sulfate; Fe2+; Fe3+; Alkanesulfonate; Coelichelin; AI-2; Mannopine; Nickel(2+); N-Formyl-4-amino-5-aminomethyl-2-methylpyrimidine; alpha-1,5-L-Arabinobiose; alpha-1,5-L-Arabinotriose; alpha-1,5-L-Arabinotetraose; Aldotetraouronic acid; Tungstate; D-Galactofuranose; S-Methyl-L-cysteine; Maltotetraose
